Organism: Cutibacterium acnes KPA171202, genome GCF_000008345.1 (Actinomycetota); 5 of 5 orthologous groups of one pathway present.

- GcvP1, Glycine cleavage system protein P (pyridoxal-binding), N-terminal domain (COG0403; EC 1.4.4.2): PPA_RS03800 (WP_041444115.1, 996 aa)
  N(6)-[(R)-lipoyl]-L-lysyl-[glycine-cleavage complex H protein] + glycine + H(+) = N(6)-[(R)-S(8)-aminomethyldihydrolipoyl]-L-lysyl-[glycine-cleavage complex H protein] + CO2
- GcvP2, Glycine cleavage system protein P (pyridoxal-binding), C-terminal domain (COG1003; EC 1.4.4.2): PPA_RS03800 (WP_041444115.1, 996 aa)
  N(6)-[(R)-lipoyl]-L-lysyl-[glycine-cleavage complex H protein] + glycine + H(+) = N(6)-[(R)-S(8)-aminomethyldihydrolipoyl]-L-lysyl-[glycine-cleavage complex H protein] + CO2
- GcvT, Glycine cleavage system protein T (aminomethyltransferase) (COG0404; EC 2.1.2.10): PPA_RS03810 (WP_002530960.1, 371 aa)
  N(6)-[(R)-S(8)-aminomethyldihydrolipoyl]-L-lysyl-[protein] + (6S)-5,6,7,8-tetrahydrofolate = N(6)-[(R)-dihydrolipoyl]-L-lysyl-[protein] + (6R)-5,10-methylene-5,6,7,8-tetrahydrofolate + NH4(+)
- GcvH, Glycine cleavage system protein H (lipoate-binding) (COG0509): PPA_RS03805 (WP_002530959.1, 123 aa), PPA_RS05470 (WP_002523969.1, 134 aa)
- Lpd, Dihydrolipoyl dehydrogenase (COG1249; EC 1.8.1.4): PPA_RS01705 (WP_002524688.1, 466 aa), PPA_RS06190 (WP_002521561.1, 467 aa), PPA_RS08695 (WP_002522139.1, 459 aa), PPA_RS09970 (WP_002523368.1, 453 aa)
  N(6)-[(R)-dihydrolipoyl]-L-lysyl-[protein] + NAD(+) = N(6)-[(R)-lipoyl]-L-lysyl-[protein] + NADH + H(+)

Pathway or system: Glycine cleavage.
